One subsystem of ccrgem Chondrus 1.3, a genome-scale metabolic model of Chondrus crispus: 3 reactions and 2 genes.

- 2-oxoglutarate + L-ornithine <-> L-glutamate-5-semialdehyde + L-glutamate in the cytosol. Ornithine--oxo-glutarate aminotransferase, encoded by CHC_T00002893001_1.
- H+ + H2O + (S)-1-pyrroline-5-carboxylate <-> L-glutamate-5-semialdehyde in the cytosol. L-glutamate 5-semialdehyde dehydratase (spontaneous), no gene assigned.
- 2 H+ + NAD(P)H + (S)-1-pyrroline-5-carboxylate -> NAD(P)+ + L-proline in the cytosol. L-Proline:NAD+ 5-oxidoreductase, encoded by CHC_T00001376001_1.

Subsystem: L-ornithine degradation II (Stickland reaction)